Organism: Rattus norvegicus (translated from human by orthology)

Regulation collected from pathway and interaction resources:
- A6KQJ8 activates [this gene product] [SIGNOR; PMID 20197547]
- Mapk1 activates [this gene product] [HPRD, KEGG, PhosphoSite, SIGNOR, iPTMnet; PMID 17311928]
- Mapk3 (Mitogen-activated protein kinase 3) activates [this gene product] [HPRD, PhosphoSite, SIGNOR, iPTMnet; PMID 17311928]
- Nedd4l inhibits [this gene product] [SIGNOR; PMID 34305532]
- Prkd1 (Serine/threonine-protein kinase D1) acts on [this gene product] [PhosphoSite, iPTMnet; PMID 17635916]
- Signalling regulators without a cited paper, each activates [this gene product]: A0A0G2K8Y8, Pld2, Prkcb, Prkcg [Wang]; Ephb2, Prkaca, Prkce [KEGG]; Pld1, Prkca [KEGG, Wang]
- Signalling regulators without a cited paper, each acts on [this gene product]: Prkd3 [iPTMnet]
- Nr1i2 (Nuclear receptor subfamily 1 group I member 2) induces transcription of [this gene product] [HTRI, HTRIdb, DoRothEA confidence D; PMID 19129222]
- Binding partners, no direction known: Fyn [HPRD, SPIKE; PMID 16316995, 17145710]; Lyn [HPRD, SPIKE; PMID 16316995, 17145710]

Target: Sphk2
Identifier: A6JB73